Pathway: Neutrophil extracellular trap formation - Talpa occidentalis (Iberian mole)
KEGG pathway tod04613
Organism: Talpa occidentalis (Iberian mole) (Eukaryotes > Animals > Mammals > Eulipotyphla)
Derived from the reference map by orthology, which does not show that the pathway is active here.
Class: Organismal Systems > Immune system

Neutrophils play a central role in innate immune defense. One of the mechanisms of neutrophil action is the formation of neutrophil extracellular traps (NETs), the extracellular structures composed of chromatin coated with histones, proteases and granular and cytosolic proteins that help catch and kill microorganisms. NETs are formed by a process known as "NETosis" that can be triggered by microorganisms and endogenous stimuli, such as damage-associated molecular patterns and immune complexes, and involves activation in most cases of nicotinamide adenine dinucleotide phosphate (NADPH)-oxidase, which produces reactive oxygen species (ROS). Recent study has reported that there are two different mechanisms of NETosis, including a lytic NETosis and a vital NETosis. Lytic NETosis begins with nuclear delobulation and the disassembly of the nuclear envelope and continues with loss of cellular polarization, chromatin decondensation and plasma membrane rupture. Vital NETosis can occur independently of cell death and involves the secreted expulsion of nuclear chromatin that is accompanied by the release of granule proteins through degranulation.

## Interactions and regulation (reference wiring, genes placed by orthology)
* Key: -> activation, -| inhibition, => induced expression, =| repressed expression, --- binding, -+- dissociation, ..> indirect effect, -/- lost interaction, ... state change.
* 119240091 [FCGR3] -> SYK
* SYK -> MAP3K7
* MAP3K7 -> MAP2K1/MAP2K2 (phosphorylation)
* MAP2K1/MAP2K2 -> MAPK1/MAPK3 (phosphorylation)
* MAPK1/MAPK3 -> the complex of CYBB + 119250341 [CYBA] + NCF1 + NCF2 + RAC1/RAC2 + NCF4 (indirect effect)
* the complex of CYBB + 119250341 [CYBA] + NCF1 + NCF2 + RAC1/RAC2 + NCF4 -> Hydrogen peroxide/Superoxide
* Hydrogen peroxide/Superoxide -> 119240359 [ELANE] (indirect effect)
* 119240359 [ELANE] ... 119240359 [ELANE]
* RAF1 -> MAP2K1/MAP2K2 (phosphorylation)
* TLR7/TLR8 -> the complex of CYBB + 119250341 [CYBA] + NCF1 + NCF2 + RAC1/RAC2 + NCF4 (indirect effect)
* 12-O-Tetradecanoylphorbol 13-acetate -> PRKCA/PRKCB/PRKCG (indirect effect)
* PRKCA/PRKCB/PRKCG -> ATG7
* PRKCA/PRKCB/PRKCG -> the complex of CYBB + 119250341 [CYBA] + NCF1 + NCF2 + RAC1/RAC2 + NCF4 (indirect effect)
* SRC -> FCGR1A; ITGB2/119241701 [ITGAM]; ITGAL/ITGB2/119233334 [ITGAL]; CLEC7A/119248346 [CLEC7A]; 119241701 [ITGAM]; C5AR1
* CLEC7A/119248346 [CLEC7A] --- SYK
* SYK -> PLCB4 group (PLCB4, PLCB1, PLCB2, PLCB3, PLCG1, PLCG2); PIK3CD group (PIK3CD, PIK3CA, PIK3CB, PIK3R3, PIK3R2, PIK3R1)
* SYK -> MAPK1/MAPK3 (indirect effect)
* PLCB4 group -> Diacylglycerol; D-myo-Inositol 1,4,5-trisphosphate
* Diacylglycerol -> PRKCA/PRKCB/PRKCG
* PIK3CD group -> Phosphatidylinositol-3,4,5-trisphosphate
* Phosphatidylinositol-3,4,5-trisphosphate -> AKT1/AKT3/AKT2; NFKB1/RELA
* AKT1/AKT3/AKT2 -> MTOR (indirect effect)
* MTOR -> ATG7 (indirect effect)
* ITGAL/ITGB2/119233334 [ITGAL] --- SYK
* ITGB2/119241701 [ITGAM] --- SYK
* C5AR1 --- SYK
* C5AR1 -> Calcium cation (indirect effect)
* Calcium cation -> PADI4 (indirect effect)
* PADI4 ... PADI4
* 119241701 [ITGAM] --- SYK
* 119241701 [ITGAM] -> Calcium cation (indirect effect)
* VDAC1 group (VDAC1, VDAC2, VDAC3, SLC25A31, SLC25A6, SLC25A5, SLC25A4, PPIF, 119260988 [VDAC2], 119249261 [SLC25A4S]) -> Hydrogen peroxide/Superoxide (indirect effect)
* MPO ... MPO
* beta-D-Glucan -> ITGB2/119241701 [ITGAM]; ITGAL/ITGB2/119233334 [ITGAL]
* beta-D-Glucan -> CLEC7A/119248346 [CLEC7A]
* Mannan -> ITGB2/119241701 [ITGAM]; ITGAL/ITGB2/119233334 [ITGAL]
* C3 -> 119241701 [ITGAM]
* C5 -> C5AR1
* Lipopolysaccharide -> TLR2; TLR4
* TLR4 -> MAPK12 group (MAPK12, MAPK11, MAPK14, MAPK13) (indirect effect)
* TLR2 -> MAPK1/MAPK3 (indirect effect)
* the complex of ITGA2B + ITGB3 --- FGA/FGB/FGG
* FGA/FGB/FGG --- ITGB2/119241701 [ITGAM]
* HMGB1/119239393 [HMGB1]/119241258 [HMGB1] -> TLR2; TLR4
* VWF --- ITGB2/119241701 [ITGAM]
* 119242137 [CASP4]/119242138 [CASP4]/119242139 [CASP4] -> GSDMD
* SELP -> SELPLG
* HMGB1/119239393 [HMGB1]/119241258 [HMGB1] -> AGER
* 119239974 [CASP1]/119240905 [CASP1] -> GSDMD

## Genes
* PIK3CD (119236721): phosphatidylinositol 4,5-bisphosphate 3-kinase catalytic subunit delta isoform [K00922; EC 2.7.1.153]
* PIK3CA (119257304): phosphatidylinositol 4,5-bisphosphate 3-kinase catalytic subunit alpha isoform [K00922; EC 2.7.1.153]
* PIK3CB (119257726): phosphatidylinositol 4,5-bisphosphate 3-kinase catalytic subunit beta isoform isoform X1 [K00922; EC 2.7.1.153]
* PLCG1 (119235450): 1-phosphatidylinositol 4,5-bisphosphate phosphodiesterase gamma-1 isoform X1 [K01116; EC 3.1.4.11]
* 119239508: cathepsin G-like [K01319; EC 3.4.21.20]
* 119240359: neutrophil elastase [K01327; EC 3.4.21.37]
* 119239974: caspase-1-like [K01370; EC 3.4.22.36]
* 119240905: LOW QUALITY PROTEIN: caspase-1-like [K01370; EC 3.4.22.36]
* NFKB1 (119243680): nuclear factor NF-kappa-B p105 subunit isoform X1 [K02580]
* PIK3R3 (119237093): phosphatidylinositol 3-kinase regulatory subunit gamma isoform X1 [K02649]
* PIK3R2 (119241117): phosphatidylinositol 3-kinase regulatory subunit beta [K02649]
* PIK3R1 (119260810): phosphatidylinositol 3-kinase regulatory subunit alpha isoform X1 [K02649]
* PRKCA (119231758): protein kinase C alpha type [K02677; EC 2.7.11.13]
* VWF (119247802): von Willebrand factor isoform X1 [K03900]
* FGA (119233697): fibrinogen alpha chain [K03903]
* FGB (119234758): fibrinogen beta chain [K03904]
* FGG (119233832): fibrinogen gamma chain [K03905]
* C3 (119240637): complement component 3 [K03990]
* C5 (119232001): complement component 5 [K03994]
* C5AR1 (119250459): C5a anaphylatoxin chemotactic receptor 1 [K04010]
* RAF1 (119255730): RAF proto-oncogene serine/threonine-protein kinase isoform X1 [K04366; EC 2.7.11.1]
* MAP2K1 (119238768): dual specificity mitogen-activated protein kinase kinase 1 isoform X1 [K04368; EC 2.7.12.2]
* MAP2K2 (119240577): dual specificity mitogen-activated protein kinase kinase 2 [K04369; EC 2.7.12.2]
* MAPK1 (119234388): mitogen-activated protein kinase 1 [K04371; EC 2.7.11.24]
* MAPK3 (119241775): LOW QUALITY PROTEIN: mitogen-activated protein kinase 3 [K04371; EC 2.7.11.24]
* RAC1 (119241672): ras-related C3 botulinum toxin substrate 1 [K04392]
* 119242137: caspase-13-like [K04394; EC 3.4.22.57, 3.4.22.64]
* 119242138: LOW QUALITY PROTEIN: caspase-13-like [K04394; EC 3.4.22.57, 3.4.22.64]
* 119242139: LOW QUALITY PROTEIN: caspase-13-like [K04394; EC 3.4.22.57, 3.4.22.64]
* MAP3K7 (119252700): mitogen-activated protein kinase kinase kinase 7 isoform X1 [K04427; EC 2.7.11.25]
* MAPK12 (119247132): mitogen-activated protein kinase 12 [K04441; EC 2.7.11.24]
* MAPK11 (119247133): mitogen-activated protein kinase 11 isoform X2 [K04441; EC 2.7.11.24]
* MAPK14 (119252387): mitogen-activated protein kinase 14 isoform X1 [K04441; EC 2.7.11.24]
* MAPK13 (119252388): mitogen-activated protein kinase 13 [K04441; EC 2.7.11.24]
* AKT1 (119239481): RAC-alpha serine/threonine-protein kinase [K04456; EC 2.7.11.1]
* AKT3 (119244519): RAC-gamma serine/threonine-protein kinase isoform X3 [K04456; EC 2.7.11.1]
* AKT2 (119249321): RAC-beta serine/threonine-protein kinase [K04456; EC 2.7.11.1]
* RELA (119248814): transcription factor p65 isoform X1 [K04735]
* CLCN5 (119246154): H(+)/Cl(-) exchange transporter 5 [K05012]
* CLCN4 (119246354): H(+)/Cl(-) exchange transporter 4 [K05012]
* CLCN3 (119257968): H(+)/Cl(-) exchange transporter 3 isoform X2 [K05012]
* TLR7 (119246342): toll-like receptor 7 [K05404]
* ACTG1 (119230923): actin, cytoplasmic 2 [K05692]
* ACTB (119241647): actin, cytoplasmic 1 [K05692]
* SRC (119233001): proto-oncogene tyrosine-protein kinase Src [K05704; EC 2.7.10.2]
* 119233334: LOW QUALITY PROTEIN: integrin alpha-L-like [K05718]
* ITGAL (119241739): integrin alpha-L [K05718]
* SYK (119232025): tyrosine-protein kinase SYK [K05855; EC 2.7.10.2]
* PLCB4 (119232648): 1-phosphatidylinositol 4,5-bisphosphate phosphodiesterase beta-4 [K05858; EC 3.1.4.11]
* PLCB1 (119232657): 1-phosphatidylinositol 4,5-bisphosphate phosphodiesterase beta-1 isoform X6 [K05858; EC 3.1.4.11]
* PLCB2 (119238483): 1-phosphatidylinositol 4,5-bisphosphate phosphodiesterase beta-2 [K05858; EC 3.1.4.11]
* PLCB3 (119250024): 1-phosphatidylinositol 4,5-bisphosphate phosphodiesterase beta-3 [K05858; EC 3.1.4.11]
* PLCG2 (119249121): 1-phosphatidylinositol 4,5-bisphosphate phosphodiesterase gamma-2 [K05859; EC 3.1.4.11]
* VDAC1 (119243472): voltage-dependent anion-selective channel protein 1 [K05862]
* SLC25A31 (119234311): LOW QUALITY PROTEIN: ADP/ATP translocase 4 [K05863]
* SLC25A6 (119246372): ADP/ATP translocase 3 [K05863]
* SLC25A5 (119246553): ADP/ATP translocase 2 [K05863]
* 119249261: ADP/ATP translocase 3-like [K05863]
* SLC25A4 (119257005): ADP/ATP translocase 1 [K05863]
* HDAC1 (119237269): histone deacetylase 1 [K06067; EC 3.5.1.98]
* HDAC2 (119252801): histone deacetylase 2 [K06067; EC 3.5.1.98]
* GP1BA (119231706): platelet glycoprotein Ib alpha chain [K06261]
* 119241701: integrin alpha M [K06461]
* 119240091: low affinity immunoglobulin gamma Fc region receptor III-B-like isoform X1 [K06463]
* ITGB2 (119257148): LOW QUALITY PROTEIN: integrin beta-2 [K06464]
* ITGA2B (119231095): integrin alpha-IIb [K06476]
* ITGB3 (119230608): integrin beta-3 [K06493]
* SELP (119241303): selectin, platelet [K06496]
* FCGR1A (119235968): high affinity immunoglobulin gamma Fc receptor I [K06498]
* SELPLG (119244200): selectin P ligand [K06544]
* MTOR (119235686): serine/threonine-protein kinase mTOR [K07203; EC 2.7.11.1]
* RAC2 (119248240): ras-related C3 botulinum toxin substrate 2 [K07860]
* 119250341: cytochrome b-245, alpha polypeptide [K08009]
* NCF2 (119241169): neutrophil cytosolic factor 2 [K08010]
* NCF1 (119242321): neutrophil cytosolic factor 1 [K08011]
* NCF4 (119247298): neutrophil cytosolic factor 4 [K08012]
* ATG7 (119255598): ubiquitin-like modifier-activating enzyme ATG7 isoform X3 [K08337]
* PPIF (119234038): peptidyl-prolyl cis-trans isomerase F, mitochondrial [K09565; EC 5.2.1.8]
* AQP9 (119238669): aquaporin-9 isoform X2 [K09877]
* 119248346: C-type lectin domain family 7 member A [K10074]
* CLEC7A (119248356): C-type lectin domain family 7 member A [K10074]
* TLR2 (119233466): toll-like receptor 2 [K10159]
* TLR4 (119232116): toll-like receptor 4 isoform X1 [K10160]
* TLR8 (119246340): toll-like receptor 8 [K10170]
* MPO (119231003): myeloperoxidase [K10789; EC 1.11.2.2]
* 119239393: LOW QUALITY PROTEIN: high mobility group protein B1-like [K10802]
* 119241258: high mobility group protein B1-like [K10802]
* HMGB1 (119258812): high mobility group protein B1 [K10802]
* 119237499: histone H2A type 1-H-like [K11251]
* 119243452: core histone macro-H2A.1 isoform X1 [K11251]
* 119250950: histone H2A type 1-like [K11251]
* 119251768: histone H2A type 1-D [K11251]
* 119251771: histone H2A type 1-D [K11251]
* 119253518: histone H2A.J-like [K11251]
* 129145206: histone H2A type 2-A [K11251]
* H2BN1 (119232446): histone H2A.N [K11252]
* 119235414: histone H2B type 3-B [K11252]
* 119246590: late histone H2B.L4-like [K11252]
* 119246597: late histone H2B.L4-like [K11252]
* 119251776: histone H2B type 1-C/E/F/G/I [K11252]
* 119251779: histone H2B type 1-M-like [K11252]
* 119251844: histone H2B type 1-C/E/F/G/I [K11252]
* 119251845: histone H2B type 1-C/E/F/G/I [K11252]
* 119251847: histone H2B type 1-C/E/F/G/I [K11252]
* 119256591: histone H2B type 1-C/E/F/G/I [K11252]
* 119234762: uncharacterized protein LOC119234762 [K11253]
* 119250953: histone H3.1-like [K11253]
* 119251781: histone H4 [K11254]
* 119251783: histone H4 [K11254]
* HAT1 (119255929): histone acetyltransferase type B catalytic subunit isoform X1 [K11303; EC 2.3.1.48]
* HDAC3 (119243344): histone deacetylase 3 [K11404; EC 3.5.1.98]
* HDAC8 (119245623): histone deacetylase 8 [K11405; EC 3.5.1.98]
* HDAC5 (119230532): histone deacetylase 5 isoform X1 [K11406; EC 3.5.1.98]
* HDAC4 (119256347): histone deacetylase 4 isoform X1 [K11406; EC 3.5.1.98]
* HDAC6 (119246173): histone deacetylase 6 isoform X1 [K11407; EC 3.5.1.98]
* HDAC7 (119247596): histone deacetylase 7 isoform X1 [K11408; EC 3.5.1.98]
* HDAC9 (119243076): histone deacetylase 9 isoform X1 [K11409; EC 3.5.1.98]
* HDAC11 (119256050): histone deacetylase 11 isoform X2 [K11418; EC 3.5.1.98]
* CAMP (119259496): cathelicidin antimicrobial peptide [K13916]
* VDAC2 (119234900): voltage-dependent anion-selective channel protein 2 [K15040]
* 119260988: LOW QUALITY PROTEIN: voltage-dependent anion-selective channel protein 2-like [K15040]
* VDAC3 (119257856): voltage-dependent anion-selective channel protein 3 isoform X1 [K15041]
* HDAC10 (119247135): LOW QUALITY PROTEIN: polyamine deacetylase HDAC10 [K18671; EC 3.5.1.98]
* PRKCB (119241818): protein kinase C beta type isoform X2 [K19662; EC 2.7.11.13]
* PRKCG (119249714): protein kinase C gamma type [K19663; EC 2.7.11.13]
* AGER (119252247): advanced glycosylation end product-specific receptor isoform X1 [K19722]
* GSDMD (119231897): gasdermin-D [K20917]
* CYBB (119246750): NADPH oxidase 2 [K21421; EC 1.-.-.-]
* PADI4 (119235825): protein-arginine deiminase type-4 [K24669; EC 3.5.3.15]
